EMBL GEMs Rhodococcus defluvii Ca11: Histidine metabolism
Organism: Rhodococcus defluvii Ca11
11 reactions and 12 genes.
The model file names no subsystems; reactions are grouped by the subsystem or pathway that their identifiers have in BiGG, VMH, KEGG or MetaCyc, so a group may be only a fragment of its pathway.

- Allantoate + H2O ⇌ (-)-Ureidoglycolate + Urea in the cytosol. Allantoate amidinohydrolase  reversible (EC 3.5.3.4), no gene assigned.
- ATP + Alpha-D-Ribose 5-phosphate ⇌ AMP + H+ + 5-Phospho-alpha-D-ribose 1-diphosphate in the cytosol. Phosphoribosylpyrophosphate synthetase (EC 2.7.6.1), encoded by WP_031940025.1.
- ATP + 5-Phospho-alpha-D-ribose 1-diphosphate → Diphosphate + 1-(5-Phosphoribosyl)-ATP in the cytosol. ATP phosphoribosyltransferase (EC 2.4.2.17), encoded by WP_031936908.1.
- H2O + 1-(5-Phosphoribosyl)-ATP → H+ + Diphosphate + 1-(5-Phosphoribosyl)-AMP in the cytosol. Phosphoribosyl-ATP pyrophosphatase (EC 3.6.1.31), encoded by WP_031936907.1.
- H2O + 1-(5-Phosphoribosyl)-AMP → 1-(5-Phosphoribosyl)-5-[(5-phosphoribosylamino)methylideneamino]imidazole-4-carboxamide in the cytosol. Phosphoribosyl-AMP cyclohydrolase (EC 3.5.4.19), encoded by WP_031937981.1.
- 1-(5-Phosphoribosyl)-5-[(5-phosphoribosylamino)methylideneamino]imidazole-4-carboxamide ⇌ 5-[(5-phospho-1-deoxyribulos-1-ylamino)methylideneamino]-1-(5-phosphoribosyl)imidazole-4-carboxamide in the cytosol. 1-(5-phosphoribosyl)-5-[(5-phosphoribosylamino)methylideneamino)imidazole-4-carboxamide isomerase (EC 5.3.1.16), encoded by WP_031937984.1.
- L-Glutamine + 5-[(5-phospho-1-deoxyribulos-1-ylamino)methylideneamino]-1-(5-phosphoribosyl)imidazole-4-carboxamide → 5-Amino-1-(5-Phospho-D-ribosyl)imidazole-4-carboxamide + D-erythro-1-(Imidazol-4-yl)glycerol 3-phosphate + L-Glutamate + H+ in the cytosol. Imidazole-glycerol-3-phosphate synthase (EC 4.1.3.-), encoded by WP_031937982.1.
- D-erythro-1-(Imidazol-4-yl)glycerol 3-phosphate → H2O + 3-(Imidazol-4-yl)-2-oxopropyl phosphate in the cytosol. Imidazoleglycerol-phosphate dehydratase (EC 4.2.1.19), encoded by WP_031937989.1.
- L-Glutamate + 3-(Imidazol-4-yl)-2-oxopropyl phosphate → 2-Oxoglutarate + L-Histidinol phosphate in the cytosol. Histidinol-phosphate transaminase (EC 2.6.1.9), encoded by WP_031937990.1 or WP_031939132.1 or WP_031940633.1.
- H2O + L-Histidinol phosphate → L-Histidinol + Phosphate in the cytosol. Histidinol-phosphatase (EC 3.1.3.15), encoded by WP_051918954.1.
- H2O + L-Histidinol + 2 NAD+ → 3 H+ + L-Histidine + 2 NADH in the cytosol. Histidinol dehydrogenase (EC 1.1.1.23), encoded by WP_031937991.1.